Organism: Malus domestica
Source: MapMan bin assignment (PLAZA 5.0)

Genes assigned to this bin (5):
MD02G1020700, MD04G1194100, MD12G1206600, MD15G1163900, MD17G1215700

MapMan bin: Solute transport > primary active transport > VHP PPase family > proton-translocating pyrophosphatase (VHP1)
Identifier: 24.1.4.1
Parent bin: Solute transport > primary active transport > VHP PPase family
